# N-Glycan biosynthesis - Carex rostrata (bottle sedge)
KEGG pathway crot00510
Organism: Carex rostrata (bottle sedge) (Eukaryotes > Plants > Monocots > Sedge family)
The steps and any description are KEGG's general ones. This genome's genes are matched to them by orthology.
Only part of this genome's gene assignments is listed here.
Class: Metabolism > Glycan biosynthesis and metabolism

[Reactions]
  (GlcNAc)2 (Man)1 (PP-Dol)1 => (GlcNAc)2 (Man)2 (PP-Dol)1. GDP-D-mannose + G00003 <=> GDP + G00004 (R05973, EC 2.4.1.132). Catalysed by alpha-1,3/alpha-1,6-mannosyltransferase: 144557766.
  (GlcNAc)2 (Man)2 (PP-Dol)1 => (GlcNAc)2 (Man)3 (PP-Dol)1. GDP-D-mannose + G00004 <=> GDP + G00005 (R06238, EC 2.4.1.257). Catalysed by alpha-1,3/alpha-1,6-mannosyltransferase: 144557766.
  (Glc)3 (GlcNAc)2 (Man)9 (PP-Dol)1 + Protein asparagine => Dolichyl diphosphate + (Glc)3 (GlcNAc)2 (Man)9 (Asn)1. Protein asparagine + G00008 <=> Dolichyl diphosphate + G00009 (R05976, EC 2.4.99.18). Catalysed by dolichyl-diphosphooligosaccharide---protein glycosyltransferase subunit 4: 144559220; dolichyl-diphosphooligosaccharide---protein glycosyltransferase: STT3B (144546085), STT3A (144562776); dolichyl-diphosphooligosaccharide---protein glycosyltransferase subunit DDOST/WBP1: DGL1 (144574624); transmembrane protein 258: 144571697.
  Dolichyl diphosphate => Dolichyl phosphate. Dolichyl diphosphate + H2O <=> Dolichyl phosphate + Orthophosphate (R01004, EC 3.6.1.43). Catalysed by dolichyldiphosphatase: LPPGAMMA (144555443).
